Pathway: Aminoacyl-tRNA biosynthesis - Mycolicibacterium tokaiense
KEGG pathway mty00970
Organism: Mycolicibacterium tokaiense (Prokaryotes > Bacteria > Actinomycetota > Mycolicibacterium)
Genes are placed on KEGG's reference pathway by orthology. The organism may not use every step.
Class: Genetic Information Processing > Translation

## Reactions
* L-Tyrosine => L-Tyrosyl-tRNA(Tyr). ATP + L-Tyrosine + tRNA(Tyr) <=> AMP + Diphosphate + L-Tyrosyl-tRNA(Tyr) (R02918, EC 6.1.1.1). Catalysed by tyrosyl-tRNA synthetase: tyrS (MTOK_51070).
* L-Alanine => L-Alanyl-tRNA. ATP + L-Alanine + tRNA(Ala) <=> AMP + Diphosphate + L-Alanyl-tRNA (R03038, EC 6.1.1.7). Catalysed by alanyl-tRNA synthetase: alaS (MTOK_43490).
* L-Arginine => L-Arginyl-tRNA(Arg). ATP + L-Arginine + tRNA(Arg) <=> AMP + Diphosphate + L-Arginyl-tRNA(Arg) (R03646, EC 6.1.1.19). Catalysed by arginyl-tRNA synthetase: argS (MTOK_01450).
* L-Asparaginyl-tRNA(Asn) => L-Aspartyl-tRNA(Asn). L-Asparaginyl-tRNA(Asn) + L-Glutamate + Orthophosphate + ADP <=> L-Aspartyl-tRNA(Asn) + L-Glutamine + ATP + H2O (R04212, EC 6.3.5.6). Catalysed by aspartyl-tRNA(Asn)/glutamyl-tRNA(Gln) amidotransferase subunit A: MTOK_30930, gatA (MTOK_39320); aspartyl-tRNA(Asn)/glutamyl-tRNA(Gln) amidotransferase subunit B: gatB (MTOK_39340); aspartyl-tRNA(Asn)/glutamyl-tRNA(Gln) amidotransferase subunit C: gatC (MTOK_39310).
* L-Cysteine => L-Cysteinyl-tRNA(Cys). ATP + L-Cysteine + tRNA(Cys) <=> AMP + Diphosphate + L-Cysteinyl-tRNA(Cys) (R03650, EC 6.1.1.16). Catalysed by cysteinyl-tRNA synthetase: cysS (MTOK_21740).
* Glutaminyl-tRNA => L-Glutamyl-tRNA(Gln). Glutaminyl-tRNA + L-Glutamate + Orthophosphate + ADP <=> L-Glutamyl-tRNA(Gln) + L-Glutamine + ATP + H2O (R03905, EC 6.3.5.7). Catalysed by aspartyl-tRNA(Asn)/glutamyl-tRNA(Gln) amidotransferase subunit A: MTOK_30930, gatA; aspartyl-tRNA(Asn)/glutamyl-tRNA(Gln) amidotransferase subunit B: gatB; aspartyl-tRNA(Asn)/glutamyl-tRNA(Gln) amidotransferase subunit C: gatC.
* Glycine => Glycyl-tRNA(Gly). ATP + Glycine + tRNA(Gly) <=> AMP + Diphosphate + Glycyl-tRNA(Gly) (R03654, EC 6.1.1.14). Catalysed by glycyl-tRNA synthetase: glyS (MTOK_58830).
* L-Histidine => L-Histidyl-tRNA(His). ATP + L-Histidine + tRNA(His) <=> AMP + Diphosphate + L-Histidyl-tRNA(His) (R03655, EC 6.1.1.21). Catalysed by histidyl-tRNA synthetase: hisS (MTOK_42990).
* L-Isoleucine => L-Isoleucyl-tRNA(Ile). ATP + L-Isoleucine + tRNA(Ile) <=> AMP + Diphosphate + L-Isoleucyl-tRNA(Ile) (R03656, EC 6.1.1.5). Catalysed by isoleucyl-tRNA synthetase: ileS (MTOK_44950).
* L-Leucine => L-Leucyl-tRNA. ATP + L-Leucine + tRNA(Leu) <=> AMP + Diphosphate + L-Leucyl-tRNA (R03657, EC 6.1.1.4). Catalysed by leucyl-tRNA synthetase: leuS (MTOK_16610).
* L-Lysine => L-Lysyl-tRNA. ATP + L-Lysine + tRNA(Lys) <=> AMP + Diphosphate + L-Lysyl-tRNA (R03658, EC 6.1.1.6). Catalysed by lysyl-tRNA synthetase, class II: lysS (MTOK_21520), lysX (MTOK_52050).
* L-Methionine => L-Methionyl-tRNA. ATP + L-Methionine + tRNA(Met) <=> AMP + Diphosphate + L-Methionyl-tRNA (R03659, EC 6.1.1.10). Catalysed by methionyl-tRNA synthetase: metG (MTOK_28470).
* L-Methionyl-tRNA + 10-Formyltetrahydrofolate <=> Tetrahydrofolate + N-Formylmethionyl-tRNA (R03940, EC 2.1.2.9). Catalysed by methionyl-tRNA formyltransferase: fmt (MTOK_43970), MTOK_45110.
* L-Phenylalanine => L-Phenylalanyl-tRNA(Phe). ATP + L-Phenylalanine + tRNA(Phe) <=> AMP + Diphosphate + L-Phenylalanyl-tRNA(Phe) (R03660, EC 6.1.1.20). Catalysed by phenylalanyl-tRNA synthetase alpha chain: pheS (MTOK_51290); phenylalanyl-tRNA synthetase beta chain: pheT (MTOK_51280).
* L-Proline => L-Prolyl-tRNA(Pro). ATP + L-Proline + tRNA(Pro) <=> AMP + Diphosphate + L-Prolyl-tRNA(Pro) (R03661, EC 6.1.1.15). Catalysed by prolyl-tRNA synthetase: proS (MTOK_40820).
* L-Serine => L-Seryl-tRNA(Ser). ATP + L-Serine + tRNA(Ser) <=> AMP + Diphosphate + L-Seryl-tRNA(Ser) (R03662, EC 6.1.1.11). Catalysed by seryl-tRNA synthetase: serS (MTOK_18080).
* L-Threonine => L-Threonyl-tRNA(Thr). ATP + L-Threonine + tRNA(Thr) <=> AMP + Diphosphate + L-Threonyl-tRNA(Thr) (R03663, EC 6.1.1.3). Catalysed by threonyl-tRNA synthetase: thrS (MTOK_42670).
* L-Tryptophan => L-Tryptophanyl-tRNA(Trp). ATP + L-Tryptophan + tRNA(Trp) <=> AMP + Diphosphate + L-Tryptophanyl-tRNA(Trp) (R03664, EC 6.1.1.2). Catalysed by tryptophanyl-tRNA synthetase: trpS (MTOK_34030).
* L-Valine => L-Valyl-tRNA(Val). ATP + L-Valine + tRNA(Val) <=> AMP + Diphosphate + L-Valyl-tRNA(Val) (R03665, EC 6.1.1.9). Catalysed by valyl-tRNA synthetase: valS (MTOK_59870).
* L-Aspartate => L-Aspartyl-tRNA(Asp). tRNA(Asp) + L-Aspartate + ATP <=> L-Aspartyl-tRNA(Asp) + Diphosphate + AMP (R05577, EC 6.1.1.12). Catalysed by aspartyl-tRNA synthetase: aspS (MTOK_43300).
* L-Glutamate => L-Glutamyl-tRNA(Glu). tRNA(Glu) + L-Glutamate + ATP <=> L-Glutamyl-tRNA(Glu) + Diphosphate + AMP (R05578, EC 6.1.1.17). Catalysed by glutamyl-tRNA synthetase: gltX_1 (MTOK_19250), gltX_2 (MTOK_39520).
* L-Serine => L-Seryl-tRNA(Sec). ATP + L-Serine + tRNA(Sec) <=> AMP + Diphosphate + L-Seryl-tRNA(Sec) (R08218, EC 6.1.1.11). Catalysed by seryl-tRNA synthetase: serS.

## Other genes on the map
* MTOK_t00080: tRNA-Ala [K14218]
* MTOK_t00260: tRNA-Ala [K14218]
* MTOK_t00330: tRNA-Ala [K14218]
* MTOK_t00020: tRNA-Arg [K14219]
* MTOK_t00130: tRNA-Arg [K14219]
* MTOK_t00250: tRNA-Arg [K14219]
* MTOK_t00500: tRNA-Arg [K14219]
* MTOK_t00470: tRNA-Asn [K14220]
* MTOK_t00230: tRNA-Asp [K14221]
* MTOK_t00370: tRNA-Cys [K14222]
* MTOK_t00410: tRNA-Cys [K14222]
* MTOK_t00050: tRNA-Gln [K14223]
* MTOK_t00340: tRNA-Gln [K14223]
* MTOK_t00220: tRNA-Glu [K14224]
* MTOK_t00350: tRNA-Glu [K14224]
* MTOK_t00060: tRNA-Gly [K14225]
* MTOK_t00380: tRNA-Gly [K14225]
* MTOK_t00490: tRNA-Gly [K14225]
* MTOK_t00510: tRNA-His [K14226]
* MTOK_t00070: tRNA-Ile [K14227]
* MTOK_t00010: tRNA-Leu [K14228]
* MTOK_t00040: tRNA-Leu [K14228]
* MTOK_t00090: tRNA-Leu [K14228]
* MTOK_t00420: tRNA-Leu [K14228]
* MTOK_t00430: tRNA-Leu [K14228]
* MTOK_t00210: tRNA-Lys [K14229]
* MTOK_t00520: tRNA-Lys [K14229]
* MTOK_t00290: tRNA-Met [K14230]
* MTOK_t00320: tRNA-Met [K14230]
* MTOK_t00460: tRNA-Met [K14230]
* MTOK_t00240: tRNA-Phe [K14231]
* MTOK_t00170: tRNA-Pro [K14232]
* MTOK_t00400: tRNA-Pro [K14232]
* MTOK_t00480: tRNA-Pro [K14232]
* MTOK_t00110: tRNA-Ser [K14233]
* MTOK_t00120: tRNA-Ser [K14233]
* MTOK_t00150: tRNA-Ser [K14233]
* MTOK_t00160: tRNA-Ser [K14233]
* MTOK_t00180: tRNA-Thr [K14234]
* MTOK_t00200: tRNA-Thr [K14234]
* MTOK_t00280: tRNA-Thr [K14234]
* MTOK_t00300: tRNA-Trp [K14235]
* MTOK_t00270: tRNA-Tyr [K14236]
* MTOK_t00360: tRNA-Val [K14237]
* MTOK_t00390: tRNA-Val [K14237]
* MTOK_t00440: tRNA-Val [K14237]
* MTOK_13890: amidase family protein [K01426; EC 3.5.1.4]
